L-rhamnose degradation in Chelonobacter oris

Class: Carbohydrate degradation. Proteins placed by automatic annotation (unreviewed entries).

Sub-pathway: glycerone phosphate from L-rhamnose
Step 1 of 3: L-rhamnose isomerase (EC 5.3.1.14). Genes: rhaA (OA57_07725, A0A0A3B9H9)
  L-rhamnopyranose = L-rhamnulose [RHEA:23160]
Step 2 of 3: rhamnulokinase (EC 2.7.1.5). Genes: rhaB (OA57_07720, A0A0A3ALH5)
  L-rhamnulose + ATP = L-rhamnulose 1-phosphate + ADP + H(+) [RHEA:20117]
Step 3 of 3: rhamnulose-1-phosphate aldolase (EC 4.1.2.19). Genes: rhaD (OA57_07730, A0A0A3AT37)
  L-rhamnulose 1-phosphate = (S)-lactaldehyde + dihydroxyacetone phosphate [RHEA:19689]
